Cysteine and methionine metabolism in unclassified Prevotella (metagenomic species pangenome msp_1568)
Subsystem of Gut microbiome atlas model msp_1568, a genome-scale metabolic model of unclassified Prevotella (metagenomic species pangenome msp_1568). It holds 19 reactions.
The model file names no subsystems; reactions are grouped by the subsystem or pathway that their identifiers have in BiGG, VMH, KEGG or MetaCyc, so a group may be only a fragment of its pathway.

1. serine O-acetyltransferase (rxn00423), EC 2.3.1.30
   Acetyl-CoA + L-Serine -> CoA + O-Acetyl-L-serine  (cytosol)

2. O3-Acetyl-L-serine acetate-lyase (adding hydrogen sulfide) (rxn00649), EC 2.5.1.47, 2.5.1.65, 4.2.99.8
   H2S + O-Acetyl-L-serine -> Acetate + H+ + L-Cysteine  (cytosol)

3. L-Cysteine L-homocysteine-lyase (deaminating) (rxn00566), EC 4.1.99.1, 4.4.1.1, 4.4.1.8
   H2O + L-Cysteine -> NH3 + Pyruvate + H2S  (cytosol)

4. L-Cystine Lysteine-lyase (deaminating) (rxn01735), EC 4.4.1.1, 4.4.1.8
   H2O + L-Cystine <-> NH3 + Pyruvate + Thiocysteine  (cytosol)

5. O-Acetyl-L-homoserine acetate-lyase (adding methanethiol) (rxn00952), EC 2.5.1.49, 4.2.99.8, 4.2.99.10
   H2S + O-Acetyl-L-homoserine -> Acetate + H+ + Homocysteine  (cytosol)

6. 5-Methyltetrahydrofolate:L-homocysteine S-methyltransferase (rxn00693), EC 2.1.1.13, 2.1.1.14
   5-Methyltetrahydrofolate + Homocysteine -> L-Methionine + Tetrahydrofolate  (cytosol)

7. ATP:L-methione S-adenosyltransferase (rxn00126), EC 2.5.1.6
   H2O + ATP + L-Methionine <-> Phosphate + PPi + S-Adenosyl-L-methionine  (cytosol)

8. S-Adenosyl-L-methionine:DNA (cytosine-5-)-methyltransferase (rxn06799), EC 2.1.1.37
   S-Adenosyl-L-methionine + DNA cytosine -> S-Adenosyl-homocysteine + H+ + DNA 5-methylcytosine  (cytosol)

9. S-Adenosyl-L-homocysteine homocysteinylribohydrolase (rxn00143), EC 3.2.2.9
   H2O + S-Adenosyl-homocysteine <-> Adenine + S-Ribosylhomocysteine  (cytosol)

10. Methylthioadenosine methylthioribohydrolase (rxn01021), EC 3.2.2.16, 3.2.2.9
   H2O + 5-Methylthioadenosine <-> Adenine + 5-Methylthio-D-ribose  (cytosol)

11. 5-Methyltetrahydropteroyltri-L-glutamate:L-homocysteine (rxn03052), EC 2.1.1.14
   5-Methyltetrahydropteroyltri-L-glutamate + Homocysteine -> L-Methionine + Tetrahydropteroyltri-L-glutamate  (cytosol)

12. L-Cysteine:2-oxoglutarate aminotransferase (rxn00647), EC 2.6.1.3, 2.6.1.1
   2-Oxoglutarate + L-Cysteine <-> L-Glutamate + Mercaptopyruvate  (cytosol)

13. L-Cysteate:2-oxoglutarate aminotransferase (rxn01757), EC 2.6.1.1
   2-Oxoglutarate + L-Cysteate <-> L-Glutamate + 3-Sulfopyruvate  (cytosol)

14. 3-Sulfino-L-alanine:2-oxoglutarate aminotransferase (rxn01906), EC 2.6.1.1
   L-Glutamate + 3-Sulfinopyruvate -> 2-Oxoglutarate + 3-Sulfinoalanine  (cytosol)

15. L-Serine hydro-lyase (deaminating) (rxn00426), EC 4.3.1.17
   L-Serine <-> H2O + Dehydroalanine  (cytosol)

16. Acetyl-CoA:L-homoserine O-acetyltransferase (rxn01303), EC 2.3.1.31
   Acetyl-CoA + L-Homoserine -> CoA + O-Acetyl-L-homoserine  (cytosol)

17. O-Acetyl-L-homoserine acetate-lyase (adding methanethiol) (rxn06078), EC 2.5.1.49
   H2S2O3 + O-Acetyl-L-homoserine + trdrd -> Acetate + Sulfite + Homocysteine + trdox  (cytosol)

18. D-Cysteine sulfide-lyase (deaminating) (rxn01365), EC 4.4.1.15
   H2O + D-Cysteine -> NH3 + Pyruvate + H2S  (cytosol)

19. L-cysteate bisulfite-lyase (deaminating) (rxn07450), EC 4.4.1.25
   H2O + L-Cysteate -> NH3 + Pyruvate + Sulfite  (cytosol)